AGORA2 Escherichia coli ERR2221128: Glycolysis/gluconeogenesis
Organism: Escherichia coli ERR2221128
33 reactions and 45 genes.

1. 6-phospho-beta-glucosidase, EC 3.2.1.86
   H2O + Salicin 6-phosphate => 2-(Hydroxymethyl)phenol + D-Glucose 6-phosphate  (cytosol)
   Genes: ERR2221128.contigs.RAST.CDS.3651 or ERR2221128.contigs.RAST.CDS.1765 or ERR2221128.contigs.RAST.CDS.1438

2. alpha-D-Glucose 6-phosphate ketol-isomerase, EC 5.3.1.9
   D-Glucose 6-phosphate <=> beta-D-glucose 6-phosphate  (cytosol)
   Genes: ERR2221128.contigs.RAST.CDS.517

3. beta-D-Glucose 6-phosphate ketol-isomerase, EC 5.3.1.9
   beta-D-glucose 6-phosphate <=> D-Fructose 6-phosphate  (cytosol)
   Genes: ERR2221128.contigs.RAST.CDS.517

4. Phosphofructokinase, EC 2.7.1.11
   ATP + D-Fructose 6-phosphate => ADP + D-Fructose 1,6-bisphosphate + H+  (cytosol)
   Genes: ERR2221128.contigs.RAST.CDS.3812 or ERR2221128.contigs.RAST.CDS.985

5. Fructose-Bisphosphate Aldolase, EC 4.1.2.13
   D-Fructose 1,6-bisphosphate <=> Dihydroxyacetone phosphate + Glyceraldehyde 3-phosphate  (cytosol)
   Genes: ERR2221128.contigs.RAST.CDS.1785 or ERR2221128.contigs.RAST.CDS.2622

6. Triose-Phosphate Isomerase, EC 5.3.1.1
   Dihydroxyacetone phosphate <=> Glyceraldehyde 3-phosphate  (cytosol)
   Genes: ERR2221128.contigs.RAST.CDS.982

7. Glyceraldehyde-3-Phosphate Dehydrogenase, EC 1.2.1.12, 1.2.1.59
   Glyceraldehyde 3-phosphate + NAD+ + phosphate <=> 3-Phospho-D-glyceroyl phosphate + H+ + NADH  (cytosol)
   Genes: ERR2221128.contigs.RAST.CDS.3867 or ERR2221128.contigs.RAST.CDS.251

8. Acylphosphatase, EC 3.6.1.7
   3-Phospho-D-glyceroyl phosphate + H2O => 3-Phospho-D-glycerate + H+ + phosphate  (cytosol)
   Genes: ERR2221128.contigs.RAST.CDS.3151

9. Phosphoglycerate Kinase, EC 2.7.2.3
   3-Phospho-D-glycerate + ATP <=> 3-Phospho-D-glyceroyl phosphate + ADP  (cytosol)
   Genes: ERR2221128.contigs.RAST.CDS.1786

10. Phosphoglycerate Mutase, EC 5.4.2.1, 5.4.2.11, 5.4.2.12
   D-Glycerate 2-phosphate <=> 3-Phospho-D-glycerate  (cytosol)
   Genes: (ERR2221128.contigs.RAST.CDS.3411 or ERR2221128.contigs.RAST.CDS.4777) or ERR2221128.contigs.RAST.CDS.1550

11. Fructose-Bisphosphatase, EC 3.1.3.11
   D-Fructose 1,6-bisphosphate + H2O => D-Fructose 6-phosphate + phosphate  (cytosol)
   Genes: (ERR2221128.contigs.RAST.CDS.976 or ERR2221128.contigs.RAST.CDS.1795) or ERR2221128.contigs.RAST.CDS.4627

12. Glucose-6-Phosphate Isomerase, EC 5.3.1.9
   D-Glucose 6-phosphate <=> D-Fructose 6-phosphate  (cytosol)
   Genes: ERR2221128.contigs.RAST.CDS.517

13. phosphoglucomutase, EC 5.4.2.2
   beta D-Glucose 1-phosphate <=> beta-D-glucose 6-phosphate  (cytosol)
   Genes: ERR2221128.contigs.RAST.CDS.2401

14. Phosphoglucomutase, EC 5.4.2.2, 5.4.2.5, 5.4.2.8
   D-Glucose 1-phosphate <=> D-Glucose 6-phosphate  (cytosol)
   Genes: ERR2221128.contigs.RAST.CDS.3463

15. Salicin 6 phosphate glucohydrolase, EC 3.2.1.86
   H2O + Salicin 6-phosphate => 2-(Hydroxymethyl)phenol + beta-D-glucose 6-phosphate  (cytosol)
   Genes: ERR2221128.contigs.RAST.CDS.605 or (ERR2221128.contigs.RAST.CDS.3651 or ERR2221128.contigs.RAST.CDS.1765 or ERR2221128.contigs.RAST.CDS.1438)

16. Arbutin 6-phosphate glucohydrolase, EC 3.2.1.86
   Arbutin 6-phosphate + H2O => D-Glucose 6-phosphate + Hydroquinone  (cytosol)
   Genes: ERR2221128.contigs.RAST.CDS.1438 or ERR2221128.contigs.RAST.CDS.3651 or ERR2221128.contigs.RAST.CDS.1765

17. Arbutin 6-phosphate glucohydrolase, EC 3.2.1.86
   Arbutin 6-phosphate + H2O => beta-D-glucose 6-phosphate + Hydroquinone  (cytosol)
   Genes: ERR2221128.contigs.RAST.CDS.605 or (ERR2221128.contigs.RAST.CDS.1438 or ERR2221128.contigs.RAST.CDS.3651 or ERR2221128.contigs.RAST.CDS.1765)

18. Acetyl Coenzyme A Synthetase, EC 6.2.1.1
   Acetate + ATP + CoA => Acetyl-CoA + AMP + Diphosphate  (cytosol)
   Genes: ERR2221128.contigs.RAST.CDS.573

19. pyruvate dehydrogenase (dihydrolipoamide) reversible, EC 2.3.1.12
   S-Acetyldihydrolipoamide + CoA <=> Acetyl-CoA + dihydrolipoamide  (cytosol)
   Genes: ERR2221128.contigs.RAST.CDS.4902

20. pyruvate dehydrogenase (dihydrolipoamide dehydrogenase), EC 1.8.1.4
   dihydrolipoamide + NAD+ => H+ + lipoamide + NADH  (cytosol)
   Genes: ERR2221128.contigs.RAST.CDS.4903 or ERR2221128.contigs.RAST.CDS.549 or ERR2221128.contigs.RAST.CDS.4903 or ERR2221128.contigs.RAST.CDS.4328

21. alcohol dehydrogenase (ethanol), EC 1.1.1.1, 1.1.1.71
   Ethanol + NAD+ <=> Acetaldehyde + H+ + NADH  (cytosol)
   Genes: ERR2221128.contigs.RAST.CDS.3475 or ERR2221128.contigs.RAST.CDS.1572 or ERR2221128.contigs.RAST.CDS.1025 or ERR2221128.contigs.RAST.CDS.268 or ERR2221128.contigs.RAST.CDS.4661 or ERR2221128.contigs.RAST.CDS.4300 or ERR2221128.contigs.RAST.CDS.2322

22. 6-phospho-beta-glucosidase, EC 3.2.1.86
   6-Phospho-beta-D-glucosyl-(1,4)-D-glucose + H2O => D-Glucose 6-phosphate + D-glucose  (cytosol)
   Genes: ERR2221128.contigs.RAST.CDS.1765 or ERR2221128.contigs.RAST.CDS.3651 or ERR2221128.contigs.RAST.CDS.1438

23. aldose 1-epimerase (glucose), reversible, EC 5.1.3.3
   beta D-glucose <=> D-glucose  (cytosol)
   Genes: ERR2221128.contigs.RAST.CDS.1022 or ERR2221128.contigs.RAST.CDS.3410

24. Hexokinase (D-Glucose:ATP), EC 2.7.1.1, 2.7.1.2
   ATP + D-glucose => ADP + D-Glucose 6-phosphate + H+  (cytosol)
   Genes: ERR2221128.contigs.RAST.CDS.2904

25. Enolase, EC 4.2.1.11
   D-Glycerate 2-phosphate <=> H2O + Phosphoenolpyruvate  (cytosol)
   Genes: ERR2221128.contigs.RAST.CDS.671

26. Pyruvate Kinase, EC 2.7.1.40
   ADP + H+ + Phosphoenolpyruvate => ATP + Pyruvate  (cytosol)
   Genes: ERR2221128.contigs.RAST.CDS.3765 or ERR2221128.contigs.RAST.CDS.3944

27. L-Lactate Dehydrogenase, EC 1.1.1.27
   L-lactate + NAD+ <=> H+ + NADH + Pyruvate  (cytosol)
   Genes: ERR2221128.contigs.RAST.CDS.1557

28. phosphoenolpyruvate synthase, EC 2.7.9.2
   ATP + H2O + Pyruvate => AMP + 2 H+ + Phosphoenolpyruvate + phosphate  (cytosol)
   Genes: ERR2221128.contigs.RAST.CDS.3792

29. fructose-1-phosphate kinase, EC 2.7.1.56
   ATP + D-Fructose 1-phosphate => ADP + D-Fructose 1,6-bisphosphate + H+  (cytosol)
   Genes: unknown gene and ERR2221128.contigs.RAST.CDS.2695

30. Glucose-1-phosphatase, irreversible
   D-Glucose 1-phosphate + H2O => D-glucose + phosphate  (cytosol)
   Genes: ERR2221128.contigs.RAST.CDS.3126

31. glucose-1-phosphate adenylyltransferase, EC 2.7.7.27
   ATP + D-Glucose 1-phosphate + H+ => ADP alpha-D-glucoside(2-) + Diphosphate  (cytosol)
   Genes: ERR2221128.contigs.RAST.CDS.1944 and unknown gene

32. ATPD-glucose 6-phosphotransferase, EC 2.7.1.1
   ATP + beta D-glucose => ADP + beta-D-glucose 6-phosphate + H+  (cytosol)
   Genes: ERR2221128.contigs.RAST.CDS.2904

33. Phosphofructokinase, EC 2.7.1.11
   ATP + D-Tagatose 6-phosphate => ADP + H+ + D-Tagatose 1,6-biphosphate  (cytosol)
   Genes: (ERR2221128.contigs.RAST.CDS.2695 and unknown gene) or ERR2221128.contigs.RAST.CDS.985

Genes: ERR2221128.contigs.RAST.CDS.3651, ERR2221128.contigs.RAST.CDS.1765, ERR2221128.contigs.RAST.CDS.1438, ERR2221128.contigs.RAST.CDS.605, ERR2221128.contigs.RAST.CDS.573, ERR2221128.contigs.RAST.CDS.3151, ERR2221128.contigs.RAST.CDS.3475, ERR2221128.contigs.RAST.CDS.1572, ERR2221128.contigs.RAST.CDS.1025, ERR2221128.contigs.RAST.CDS.268, ERR2221128.contigs.RAST.CDS.4661, ERR2221128.contigs.RAST.CDS.4300, ERR2221128.contigs.RAST.CDS.2322, ERR2221128.contigs.RAST.CDS.671, ERR2221128.contigs.RAST.CDS.1785, ERR2221128.contigs.RAST.CDS.2622, ERR2221128.contigs.RAST.CDS.976, ERR2221128.contigs.RAST.CDS.1795, ERR2221128.contigs.RAST.CDS.4627, ERR2221128.contigs.RAST.CDS.2695, ERR2221128.contigs.RAST.CDS.3126, ERR2221128.contigs.RAST.CDS.517, ERR2221128.contigs.RAST.CDS.1022, ERR2221128.contigs.RAST.CDS.3410, ERR2221128.contigs.RAST.CDS.3867, ERR2221128.contigs.RAST.CDS.251, ERR2221128.contigs.RAST.CDS.1944, ERR2221128.contigs.RAST.CDS.2904, ERR2221128.contigs.RAST.CDS.1557, ERR2221128.contigs.RAST.CDS.4902, ERR2221128.contigs.RAST.CDS.4903, ERR2221128.contigs.RAST.CDS.549, ERR2221128.contigs.RAST.CDS.4328, ERR2221128.contigs.RAST.CDS.3812, ERR2221128.contigs.RAST.CDS.985, ERR2221128.contigs.RAST.CDS.1786, ERR2221128.contigs.RAST.CDS.3411, ERR2221128.contigs.RAST.CDS.4777, ERR2221128.contigs.RAST.CDS.1550, ERR2221128.contigs.RAST.CDS.3463, ERR2221128.contigs.RAST.CDS.2401, ERR2221128.contigs.RAST.CDS.3792, ERR2221128.contigs.RAST.CDS.3765, ERR2221128.contigs.RAST.CDS.3944, ERR2221128.contigs.RAST.CDS.982